Gluconeogenesis in Limoniibacter endophyticus

Class: Carbohydrate biosynthesis. Proteins placed by automatic annotation (unreviewed entries).

Member: glucose-6-phosphate isomerase (EC 5.3.1.9). Genes: pgi (GCM10010136_32890, A0A8J3DJX7)
  alpha-D-glucose 6-phosphate = beta-D-fructose 6-phosphate [RHEA:11816]
Member: triose-phosphate isomerase (EC 5.3.1.1). Genes: tpiA (GCM10010136_01240, A0A8J3DEJ0)
  D-glyceraldehyde 3-phosphate = dihydroxyacetone phosphate [RHEA:18585]
Member: phosphoenolpyruvate carboxykinase (ATP) (EC 4.1.1.49). Genes: pckA (GCM10010136_23800, A0A8J3DPQ8)
  oxaloacetate + ATP = phosphoenolpyruvate + ADP + CO2 [RHEA:18617]
Member: pyruvate carboxylase (EC 6.4.1.1). Genes: GCM10010136_21690 (A0A8J3DJ48)
  hydrogencarbonate + pyruvate + ATP = oxaloacetate + ADP + phosphate + H(+) [RHEA:20844]
